S-adenosyl-L-methionine biosynthesis in Chlorocebus sabaeus

Class: Amino-acid biosynthesis. Proteins placed by automatic annotation (unreviewed entries).

Sub-pathway: S-adenosyl-L-methionine from L-methionine
Step 1 of 1: methionine adenosyltransferase (EC 2.5.1.6). Genes: ENSCSAG00000009396.1 (A0A0D9RAK5), ENSCSAG00000016171.1 (A0A0D9RUF1)
  L-methionine + ATP + H2O = S-adenosyl-L-methionine + phosphate + diphosphate [RHEA:21080]

Not placed at a step:
Other members. Genes: ENSCSAG00000010269.1 (A0A0D9RCY8)
